# Protein modification > lipidation > Cys-linked S-acylation > protein S-acyltransferase (PAT23/24)

Organism: Marchantia polymorpha
Source: MapMan bin assignment (MapMan store resource 538)

Genes assigned to this bin (1):
- mapoly0011s0006

Identifier: 18.3.3.6
Parent bin: Protein modification > lipidation > Cys-linked S-acylation
